# Cell cycle organisation > organellar DNA replication > RNA primer removal

Organism: Actinidia chinensis
Source: MapMan bin assignment (PLAZA 5.0)

Cell cycle organisation > organellar DNA replication > RNA primer removal > plastidial RNA exonuclease (1):
Actinidia23324

Cell cycle organisation > organellar DNA replication > RNA primer removal > mitochondrial RNA exonuclease (1):
Actinidia12100

Identifier: 13.5.6
Parent bin: Cell cycle organisation > organellar DNA replication
Child terms with annotated genes: Cell cycle organisation > organellar DNA replication > RNA primer removal > plastidial RNA exonuclease (1); Cell cycle organisation > organellar DNA replication > RNA primer removal > mitochondrial RNA exonuclease (1)
